A KEGG organism pathway
Organism: Marinobacter salinisoli (Prokaryotes > Bacteria > other Gammaproteobacteria > Marinobacter)
Genes are placed on KEGG's reference pathway by orthology. The organism may not use every step.

## Interactions and regulation (reference wiring, genes placed by orthology)
- LPB19_14540 [cheA] activates cheY/LPB19_04330 [cheY], LPB19_14535 [cheB] and LPB19_12625 [cheV]/LPB19_01360 [cheV] by phosphorylation.
- LPB19_14535 [cheB] activates and inhibits LPB19_02645 [mcp] group (LPB19_02645 [mcp], LPB19_07480 [mcp], LPB19_08860 [mcp], LPB19_08865 [mcp], LPB19_11755 [mcp], LPB19_13625 [mcp]) and LPB19_04795 [aer] by demethylation.
- LPB19_04795 [aer] activates the complex of LPB19_14510 [cheW]/LPB19_14515 [cheW] + LPB19_14540 [cheA].
- LPB19_02645 [mcp] group activates the complex of LPB19_14510 [cheW]/LPB19_14515 [cheW] + LPB19_14540 [cheA].
- cheY/LPB19_04330 [cheY] acts indirectly on the complex of fliN + fliM + fliG.
- The complex of fliN + fliM + fliG acts indirectly on the complex of motA group (motA, LPB19_04035 [motA], LPB19_04995 [motA], LPB19_14530 [motA]) + motD group (motD, motB, LPB19_04040 [motB], LPB19_04990 [motB], LPB19_05025 [motB]).
- LPB19_12620 [cheR] activates and inhibits LPB19_02645 [mcp] group and LPB19_04795 [aer] by methylation.
- LPB19_14545 [cheZ] inhibits cheY/LPB19_04330 [cheY] by dephosphorylation.
- fliN inhibits cheY/LPB19_04330 [cheY] by dephosphorylation.

## Genes
- LPB19_02645: methyl-accepting chemotaxis protein [K03406]
- LPB19_07480: methyl-accepting chemotaxis protein [K03406]
- LPB19_08860: methyl-accepting chemotaxis protein [K03406]
- LPB19_08865: methyl-accepting chemotaxis protein [K03406]
- LPB19_11755: methyl-accepting chemotaxis protein [K03406]
- LPB19_13625: methyl-accepting chemotaxis protein [K03406]
- LPB19_04795: methyl-accepting chemotaxis protein [K03776]
- LPB19_14540: chemotaxis protein CheA [K03407; EC 2.7.13.3]
- LPB19_14510: chemotaxis protein CheW [K03408]
- LPB19_14515: chemotaxis protein CheW [K03408]
- LPB19_04330: response regulator [K03413]
- cheY (LPB19_14550): chemotaxis response regulator CheY [K03413]
- LPB19_14545: protein phosphatase CheZ [K03414]
- LPB19_14535: chemotaxis response regulator protein-glutamate methylesterase [K03412; EC 3.1.1.61, 3.5.1.44]
- LPB19_12625: chemotaxis protein CheV [K03415]
- LPB19_01360: chemotaxis protein CheV [K03415]
- LPB19_12620: protein-glutamate O-methyltransferase CheR [K00575; EC 2.1.1.80]
- fliG (LPB19_14665): flagellar motor switch protein FliG [K02410]
- fliM (LPB19_14620): flagellar motor switch protein FliM [K02416]
- fliN (LPB19_14615): flagellar motor switch protein FliN [K02417]
- LPB19_04035: MotA/TolQ/ExbB proton channel family protein [K02556]
- LPB19_04995: MotA/TolQ/ExbB proton channel family protein [K02556]
- LPB19_14530: flagellar motor protein [K02556]
- motA (LPB19_15650): flagellar motor stator protein MotA [K02556]
- LPB19_04040: OmpA family protein [K02557]
- LPB19_04990: OmpA family protein [K02557]
- LPB19_05025: peptidoglycan -binding protein [K02557]
- motD (LPB19_14525): flagellar motor protein MotD [K02557]
- motB (LPB19_15645): flagellar motor protein MotB [K02557]

The pathway described above: Bacterial chemotaxis - Marinobacter salinisoli
KEGG pathway msan02030
Class: Cellular Processes > Cell motility
